A KEGG organism pathway
Organism: Methanopyrus kandleri (Prokaryotes > Archaea > Methanobacteriota > Methanopyrus)
Genes are placed on KEGG's reference pathway by orthology. The organism may not use every step.

Reaction sequence 1
1) D-Fructose 6-phosphate => D-Glucosamine 6-phosphate. L-Glutamine + D-Fructose 6-phosphate <=> L-Glutamate + D-Glucosamine 6-phosphate (R00768, EC 2.6.1.16). Catalysed by glutamine---fructose-6-phosphate transaminase (isomerizing): glmS (MK0127), agaS (MK0918).
2) D-Glucosamine 6-phosphate <=> alpha-D-Glucosamine 1-phosphate. alpha-D-Glucosamine 1-phosphate <=> D-Glucosamine 6-phosphate (R02060, EC 5.4.2.10). Catalysed by phosphoglucosamine mutase: cpsG_1 (MK0893).
3) alpha-D-Glucosamine 1-phosphate => N-Acetyl-alpha-D-glucosamine 1-phosphate. Acetyl-CoA + alpha-D-Glucosamine 1-phosphate <=> CoA + N-Acetyl-alpha-D-glucosamine 1-phosphate (R05332, EC 2.3.1.157). Catalysed by UDP-N-acetylglucosamine diphosphorylase / glucose-1-phosphate thymidylyltransferase / UDP-N-acetylgalactosamine diphosphorylase / glucosamine-1-phosphate N-acetyltransferase / galactosamine-1-phosphate N-acetyltransferase: MK0892.
4) N-Acetyl-alpha-D-glucosamine 1-phosphate => UDP-N-acetyl-alpha-D-glucosamine. UTP + N-Acetyl-alpha-D-glucosamine 1-phosphate <=> Diphosphate + UDP-N-acetyl-alpha-D-glucosamine (R00416, EC 2.7.7.23). Catalysed by UDP-N-acetylglucosamine diphosphorylase / glucose-1-phosphate thymidylyltransferase / UDP-N-acetylgalactosamine diphosphorylase / glucosamine-1-phosphate N-acetyltransferase / galactosamine-1-phosphate N-acetyltransferase: MK0892.

Reaction sequence 2 (genes listed for only part of it)
1) D-Fructose 6-phosphate => D-Glucosamine 6-phosphate. Reaction R00768 (glmS, agaS), as in step 1 of reaction sequence 1.
2) D-Glucosamine 6-phosphate <=> D-Galactosamine 6-phosphate. Reaction R12220. No gene is listed for this step.
3) D-Galactosamine 6-phosphate <=> alpha-D-Galactosamine 1-phosphate. Reaction R12221. No gene is listed for this step.
4) alpha-D-Galactosamine 1-phosphate => N-Acetyl-alpha-D-galactosamine 1-phosphate. Acetyl-CoA + alpha-D-Galactosamine 1-phosphate <=> CoA + N-Acetyl-alpha-D-galactosamine 1-phosphate (R12242, EC 2.3.1.276). Catalysed by UDP-N-acetylglucosamine diphosphorylase / glucose-1-phosphate thymidylyltransferase / UDP-N-acetylgalactosamine diphosphorylase / glucosamine-1-phosphate N-acetyltransferase / galactosamine-1-phosphate N-acetyltransferase: MK0892.
5) N-Acetyl-alpha-D-galactosamine 1-phosphate <=> UDP-N-acetyl-D-galactosamine. UTP + N-Acetyl-alpha-D-galactosamine 1-phosphate <=> Diphosphate + UDP-N-acetyl-D-galactosamine (R10183, EC 2.7.7.83). Catalysed by UDP-N-acetylglucosamine diphosphorylase / glucose-1-phosphate thymidylyltransferase / UDP-N-acetylgalactosamine diphosphorylase / glucosamine-1-phosphate N-acetyltransferase / galactosamine-1-phosphate N-acetyltransferase: MK0892.

Reaction sequence 3 (genes listed for only part of it)
1) D-Mannose => D-Mannose 6-phosphate. Reaction R01326. No gene is listed for this step.
2) D-Mannose 6-phosphate <=> D-Mannose 1-phosphate (R01818, EC 5.4.2.8). Catalysed by phosphomannomutase / phosphoglucomutase: cpsG_2 (MK0920).
3) D-Mannose 1-phosphate <=> GDP-mannose. GTP + D-Mannose 1-phosphate <=> Diphosphate + GDP-mannose (R00885, EC 2.7.7.13). Catalysed by mannose-1-phosphate guanylyltransferase: MK0917.

Further reactions
  1,6-Anhydro-N-acetyl-beta-muramate => N-Acetylmuramic acid 6-phosphate. ATP + 1,6-Anhydro-N-acetyl-beta-muramate + H2O <=> ADP + N-Acetylmuramic acid 6-phosphate (R12755, EC 2.7.1.170). Catalysed by anhydro-N-acetylmuramic acid kinase: MK0840.
  alpha-D-Glucose 6-phosphate <=> D-Glucose 1-phosphate. D-Glucose 1-phosphate <=> alpha-D-Glucose 6-phosphate (R00959, EC 5.4.2.2). Catalysed by phosphomannomutase / phosphoglucomutase: cpsG_2.
  UDP-glucose <=> UDP-alpha-D-galactose (R00291, EC 5.1.3.2). Catalysed by UDP-glucose 4-epimerase: MK0724.
  D-Glucose 1-phosphate => dTDP-glucose. dTTP + D-Glucose 1-phosphate <=> Diphosphate + dTDP-glucose (R02328, EC 2.7.7.24). Catalysed by UDP-N-acetylglucosamine diphosphorylase / glucose-1-phosphate thymidylyltransferase / UDP-N-acetylgalactosamine diphosphorylase / glucosamine-1-phosphate N-acetyltransferase / galactosamine-1-phosphate N-acetyltransferase: MK0892.

Name of this pathway: Amino sugar and nucleotide sugar metabolism - Methanopyrus kandleri
KEGG pathway mka00520
Class: Metabolism > Glycan biosynthesis and metabolism

Modules complete in this genome
  UDP-GlcNAc biosynthesis, prokaryotes, Fru-6P => UDP-GlcNAc (M00909)
